beta-Alanine metabolism in unclassified Phascolarctobacterium (metagenomic species pangenome msp_1391)
Subsystem of Gut microbiome atlas model msp_1391, a genome-scale metabolic model of unclassified Phascolarctobacterium (metagenomic species pangenome msp_1391). It holds 4 reactions.
The model file names no subsystems; reactions are grouped by the subsystem or pathway that their identifiers have in BiGG, VMH, KEGG or MetaCyc, so a group may be only a fragment of its pathway.

- H+ + Malonyl-CoA → CO2 + Acetyl-CoA in the cytosol. Malonyl-CoA carboxy-lyase (EC 4.1.1.9), no gene assigned.
- L-Aspartate + H+ → CO2 + beta-Alanine in the cytosol. L-Aspartate 1-carboxy-lyase (EC 4.1.1.11, 4.1.1.15), no gene assigned.
- ATP + beta-Alanine + Pantoate → PPi + AMP + PAN in the cytosol. (R)-Pantoate:beta-alanine ligase (AMP-forming) (EC 6.3.2.1), no gene assigned.
- Acrylyl-CoA + FADH2 → FAD + Propionyl-CoA in the cytosol. Propanoyl-CoA:(acceptor) 2,3-oxidoreductase (EC 1.3.99.3), no gene assigned.